TCA cycle in Thalassomonas viridans XOM25

Genome GCF_000948985.2 (Gammaproteobacteria); 16 of 16 orthologous groups present.

- GltA, Citrate synthase (COG0372; EC 2.3.3.16): SG34_RS02825 (WP_044836783.1, 374 aa), SG34_RS09260 (WP_044841436.1, 428 aa)
- AcnA, Aconitase A (COG1048; EC 4.2.1.3): SG34_RS02820 (WP_044836782.1, 863 aa)
- AcnB, Aconitase B (COG1049; EC 4.2.1.3): SG34_RS03785 (WP_044836850.1, 865 aa)
- Icd, Isocitrate dehydrogenase (COG0538; EC 1.1.1.42): SG34_RS15595 (WP_044839879.1, 416 aa)
- IcdM, Isocitrate dehydrogenase (COG2838; EC 1.1.1.42): SG34_RS15600 (WP_044839880.1, 743 aa)
- LeuB, Isocitrate dehydrogenase (COG0473; EC 1.1.1.42): SG34_RS08465 (WP_044839343.1, 335 aa), SG34_RS23405 (WP_044836883.1, 363 aa)
- SucA, 2-oxoglutarate dehydrogenase complex, dehydrogenase (E1) component (COG0567; EC 1.2.4.2): SG34_RS09285 (WP_044841449.1, 934 aa)
- SucD, Succinyl-CoA synthetase, alpha subunit (COG0074; EC 6.2.1.5): SG34_RS09300 (WP_044841429.1, 290 aa)
- SucC, Succinyl-CoA synthetase, beta subunit (COG0045; EC 6.2.1.5): SG34_RS09295 (WP_044841430.1, 388 aa)
- SdhA, Succinate dehydrogenase, flavoprotein subunit (COG1053; EC 1.3.5.1): SG34_RS09275 (WP_044841433.1, 588 aa)
- SdhB/FrdB, Succinate dehydrogenase, Fe-S protein subunit (COG0479; EC 1.3.5.1): SG34_RS09280 (WP_044841432.1, 236 aa)
- TtdA, Fumarate hydratase class I, N-terminal domain (COG1951; EC 4.2.1.2): SG34_RS10840 (WP_274038593.1, 509 aa)
- FumA, Fumarate hydratase class I, C-terminal domain (COG1838; EC 4.2.1.2): SG34_RS10840 (WP_274038593.1, 509 aa)
- FumC, Fumarase hydratase, class II (COG0114; EC 4.2.1.2): SG34_RS10995 (WP_044842159.1, 467 aa)
- Mdh, Malate dehydrogenase (COG0039; EC 1.1.1.37): SG34_RS27085 (WP_044841221.1, 311 aa)
- AllD, Malate dehydrogenase (COG2055; EC 1.1.1.37): SG34_RS29960 (WP_044838502.1, 361 aa)
